Sphingolipid metabolism - Corynebacterium sanguinis
KEGG pathway csan00600
Organism: Corynebacterium sanguinis (Prokaryotes > Bacteria > Actinomycetota > Corynebacterium)
Genes are placed on KEGG's reference pathway by orthology. The organism may not use every step.
Class: Metabolism > Lipid metabolism

Reactions:
- N-Acylsphingosine => Sphingosine. N-Acylsphingosine + H2O <=> Fatty acid + Sphingosine (R01494, EC 3.5.1.23). Catalysed by neutral ceramidase: E3227_06475.
- Dihydroceramide => Sphinganine. Dihydroceramide + H2O <=> Fatty acid + Sphinganine (R06518, EC 3.5.1.23). Catalysed by neutral ceramidase: E3227_06475.
- Phytoceramide => Phytosphingosine. Phytoceramide + H2O <=> Fatty acid + Phytosphingosine (R06528, EC 3.5.1.23). Catalysed by neutral ceramidase: E3227_06475.
